Organism: Ovis aries

Receptors in cell-cell communication lists:
- FGFR1: listed by ConnectomeDB2025; inferred from the human pair; PMID 16597617
- FGFR2: listed by ConnectomeDB2025; inferred from the human pair; PMID 15621532, 16597617
- FGFR3: listed by ConnectomeDB2025; inferred from the human pair; PMID 16597617
- FGFR4: listed by ConnectomeDB2025; inferred from the human pair; PMID 16597617

Ligand: FGF16